Glycerophospholipid metabolism in Risungbinella massiliensis GD1 (part 2 of 2)
Subsystem of AGORA2 Risungbinella massiliensis GD1, a genome-scale metabolic model of Risungbinella massiliensis GD1, version 2.01. It holds 179 reactions and 25 genes.

reaction | equation | compartment | EC | gene rule | PMID
IAHDGK: anteisoheptadecanoyl-Diacylglycerol kinase | 1,2-Dianteisoheptadecanoyl-sn-glycerol + ATP => ADP + H+ + 1,2-dianteisoheptadecanoyl-sn-glycerol 3-phosphate (14-methyl-hexadecanoyl, anteiso-C17) | cytosol | 2.7.1.107 | VJ09_RS14635 | -
G3PATI14: isotetradecanoyl-glycerol-3-phosphate O-acyltransferase | Glycerol 3-phosphate + H+ + fa1coa,Iso-C14:0 CoA Isotetradecanoyl-CoA => 1-isotetradecanoyl-sn-glycerol 3-phosphate (12-methyl-tridecanoyl, iso-C14) + CoA | cytosol | 2.3.1.15 | VJ09_RS03415 and (VJ09_RS15840 or VJ09_RS15845) | -
ACOAAGPATI14: isotetradecanoyl-1-acylglycerol-3-phosphate O-acyltransferase | 1-isotetradecanoyl-sn-glycerol 3-phosphate (12-methyl-tridecanoyl, iso-C14) + fa1coa,Iso-C14:0 CoA Isotetradecanoyl-CoA => CoA + H+ + 1,2-diisotetradecanoyl-sn-glycerol 3-phosphate (12-methyl-tridecanoyl, iso-C14) | cytosol | 2.3.1.51 | VJ09_RS10595 or VJ09_RS03435 or VJ09_RS09065 | -
DASYNI14: isotetradecanoyl-phosphatidate cytidylyltransferase | CTP + H+ + 1,2-diisotetradecanoyl-sn-glycerol 3-phosphate (12-methyl-tridecanoyl, iso-C14) => CDP-1,2-diisotetradecanoylglycerol (12-methyl-tridecanoyl, iso-C14) + Diphosphate | cytosol | 2.7.7.41 | VJ09_RS09060 or VJ09_RS16460 | -
PGSAI14: isotetradecanoyl-CDPdiacylglycerolsn-glycerol-3-phosphate 3-phosphatidyltransferase | CDP-1,2-diisotetradecanoylglycerol (12-methyl-tridecanoyl, iso-C14) + Glycerol 3-phosphate => CMP + H+ + Phosphatidylglycerophosphate (12-methyltridecanoyl, iso-C14) | cytosol | 2.7.8.5 | VJ09_RS09970 or VJ09_RS09055 or VJ09_RS17045 | -
PSSAI14: isotetradecanoyl-CDPdiacylglycerol-serine O-phosphatidyltransferase | CDP-1,2-diisotetradecanoylglycerol (12-methyl-tridecanoyl, iso-C14) + L-serine => CMP + H+ + Phosphatidylserine (12-methyl-tridecanoyl, iso-C14) | cytosol | 2.7.8.8 | VJ09_RS11395 | -
PSDI14: isotetradecanoyl-phosphatidylserine decarboxylase | H+ + Phosphatidylserine (12-methyl-tridecanoyl, iso-C14) => CO2 + Phosphatidylethanolamine (12-methyl-tridecanoyl, iso-C14) | cytosol | 4.1.1.65 | VJ09_RS13830 | -
G3PATI15: isopentadecanoyl-glycerol-3-phosphate O-acyltransferase | Glycerol 3-phosphate + H+ + fa3coa,Iso-C15:0 CoA Isopentadecanoyl-CoA => 1-isopentadecanoyl-sn-glycerol 3-phosphate (13-methyl-tetradecanoyl, iso-C15) + CoA | cytosol | 2.3.1.15 | VJ09_RS03415 and (VJ09_RS15845 or VJ09_RS15840) | -
ACOAAGPATI15: isopentadecanoyl-1-acylglycerol-3-phosphate O-acyltransferase | 1-isopentadecanoyl-sn-glycerol 3-phosphate (13-methyl-tetradecanoyl, iso-C15) + fa3coa,Iso-C15:0 CoA Isopentadecanoyl-CoA => CoA + H+ + 1,2-diisopentadecanoyl-sn-glycerol 3-phosphate (13-methyl-tetradecanoyl, iso-C15) | cytosol | 2.3.1.51 | VJ09_RS10595 or VJ09_RS09065 or VJ09_RS03435 | -
DASYNI15: isopentadecanoyl-phosphatidate cytidylyltransferase | CTP + H+ + 1,2-diisopentadecanoyl-sn-glycerol 3-phosphate (13-methyl-tetradecanoyl, iso-C15) => CDP-1,2-diisopentadecanoylglycerol (13-methyl-tetradecanoyl, iso-C15) + Diphosphate | cytosol | 2.7.7.41 | VJ09_RS09060 or VJ09_RS16460 | -
PGSAI15: isopentadecanoyl-CDPdiacylglycerolsn-glycerol-3-phosphate 3-phosphatidyltransferase | CDP-1,2-diisopentadecanoylglycerol (13-methyl-tetradecanoyl, iso-C15) + Glycerol 3-phosphate => CMP + H+ + Phosphatidylglycerophosphate (13-methyltetradecanoyl, iso-C15) | cytosol | 2.7.8.5 | VJ09_RS09970 or VJ09_RS09055 or VJ09_RS17045 | -
PSSAI15: isopentadecanoyl-CDPdiacylglycerol-serine O-phosphatidyltransferase | CDP-1,2-diisopentadecanoylglycerol (13-methyl-tetradecanoyl, iso-C15) + L-serine => CMP + H+ + Phosphatidylserine (13-methyl-tetradecanoyl, iso-C15) | cytosol | 2.7.8.8 | VJ09_RS11395 | -
PSDI15: isopentadecanoyl-phosphatidylserine decarboxylase | H+ + Phosphatidylserine (13-methyl-tetradecanoyl, iso-C15) => CO2 + Phosphatidylethanolamine (13-methyl-tetradecanoyl, iso-C15) | cytosol | 4.1.1.65 | VJ09_RS13830 | -
G3PATI16: isohexadecanoyl-glycerol-3-phosphate O-acyltransferase | Glycerol 3-phosphate + H+ + fa6coa,Iso-C16:0 CoA Isohexadecanoyl-CoA => 1-isohexadecanoyl-sn-glycerol 3-phosphate (14-methyl-pentadecanoyl, iso-C16) + CoA | cytosol | 2.3.1.15 | VJ09_RS03415 and (VJ09_RS15840 or VJ09_RS15845) | -
ACOAAGPATI16: isohexadecanoyl-1-acylglycerol-3-phosphate O-acyltransferase | 1-isohexadecanoyl-sn-glycerol 3-phosphate (14-methyl-pentadecanoyl, iso-C16) + fa6coa,Iso-C16:0 CoA Isohexadecanoyl-CoA => CoA + H+ + 1,2-diisohexadecanoyl-sn-glycerol 3-phosphate (14-methyl-pentadecanoyl, iso-C16) | cytosol | 2.3.1.51 | VJ09_RS09065 or VJ09_RS03435 or VJ09_RS10595 | -
DASYNI16: isohexadecanoyl-phosphatidate cytidylyltransferase | CTP + H+ + 1,2-diisohexadecanoyl-sn-glycerol 3-phosphate (14-methyl-pentadecanoyl, iso-C16) => CDP-1,2-diisohexadecanoylglycerol (14-methyl-pentadecanoyl, iso-C16) + Diphosphate | cytosol | 2.7.7.41 | VJ09_RS09060 or VJ09_RS16460 | -
PGSAI16: isohexadecanoyl-CDPdiacylglycerolsn-glycerol-3-phosphate 3-phosphatidyltransferase | CDP-1,2-diisohexadecanoylglycerol (14-methyl-pentadecanoyl, iso-C16) + Glycerol 3-phosphate => CMP + H+ + Phosphatidylglycerophosphate (14-methylpentadecanoyl, iso-C16) | cytosol | 2.7.8.5 | VJ09_RS09055 or VJ09_RS17045 or VJ09_RS09970 | -
PSSAI16: isohexadecanoyl-CDPdiacylglycerol-serine O-phosphatidyltransferase | CDP-1,2-diisohexadecanoylglycerol (14-methyl-pentadecanoyl, iso-C16) + L-serine => CMP + H+ + Phosphatidylserine (14-methyl-pentadecanoyl, iso-C16) | cytosol | 2.7.8.8 | VJ09_RS11395 | -
PSDI16: isohexadecanoyl-phosphatidylserine decarboxylase | H+ + Phosphatidylserine (14-methyl-pentadecanoyl, iso-C16) => CO2 + Phosphatidylethanolamine (14-methyl-pentadecanoyl, iso-C16) | cytosol | 4.1.1.65 | VJ09_RS13830 | -
G3PATI17: isoheptadecanoyl-glycerol-3-phosphate O-acyltransferase | Glycerol 3-phosphate + fa11coa, Iso-C17:0 CoA Isoheptadecanoyl-CoA => 1-isoheptadecanoyl-sn-glycerol 3-phosphate (15-methyl-hexadecanoyl, iso-C17) + CoA | cytosol | 2.3.1.15 | (VJ09_RS15840 or VJ09_RS15845) and VJ09_RS03415 | -
ACOAAGPATI17: isoheptadecanoyl-1-acylglycerol-3-phosphate O-acyltransferase | 1-isoheptadecanoyl-sn-glycerol 3-phosphate (15-methyl-hexadecanoyl, iso-C17) + fa11coa, Iso-C17:0 CoA Isoheptadecanoyl-CoA => CoA + 1,2-diisoheptadecanoyl-sn-glycerol 3-phosphate (15-methyl-hexadecanoyl, iso-C17) | cytosol | 2.3.1.51 | VJ09_RS10595 or VJ09_RS03435 or VJ09_RS09065 | -
DASYNI17: isoheptadecanoyl-phosphatidate cytidylyltransferase | CTP + H+ + 1,2-diisoheptadecanoyl-sn-glycerol 3-phosphate (15-methyl-hexadecanoyl, iso-C17) => CDP-1,2-diisoheptadecanoylglycerol (15-methyl-hexadecanoyl, iso-C17) + Diphosphate | cytosol | 2.7.7.41 | VJ09_RS09060 or VJ09_RS16460 | -
PGSAI17: isoheptadecanoyl-CDPdiacylglycerolsn-glycerol-3-phosphate 3-phosphatidyltransferase | CDP-1,2-diisoheptadecanoylglycerol (15-methyl-hexadecanoyl, iso-C17) + Glycerol 3-phosphate => CMP + H+ + Phosphatidylglycerophosphate (15-methyl-hexadecanoyl, iso-C17) | cytosol | 2.7.8.5 | VJ09_RS09970 or VJ09_RS17045 or VJ09_RS09055 | -
PGPPI17: isoheptadecanoyl-Phosphatidylglycerophosphate phosphohydrolase | H2O + Phosphatidylglycerophosphate (15-methyl-hexadecanoyl, iso-C17) => Phosphatidylglycerol (15-methyl-hexadecanoyl, iso-C17) + phosphate | cytosol | 3.1.3.27 | - | -
PSSAI17: isoheptadecanoyl-CDPdiacylglycerol-serine O-phosphatidyltransferase | CDP-1,2-diisoheptadecanoylglycerol (15-methyl-hexadecanoyl, iso-C17) + L-serine => CMP + H+ + Phosphatidylserine (15-methyl-hexadecanoyl, iso-C17) | cytosol | 2.7.8.8 | VJ09_RS11395 | -
PSDI17: isoheptadecanoyl-phosphatidylserine decarboxylase | H+ + Phosphatidylserine (15-methyl-hexadecanoyl, iso-C17) => CO2 + Phosphatidylethanolamine (15-methyl-hexadecanoyl, iso-C17) | cytosol | 4.1.1.65 | VJ09_RS13830 | -
PAI17P: isoheptadecanoyl-phosphatidic acid phosphatase | H2O + 1,2-diisoheptadecanoyl-sn-glycerol 3-phosphate (15-methyl-hexadecanoyl, iso-C17) => 1,2-Diisoheptadecanoyl-sn-glycerol + phosphate | cytosol | 3.1.3.4 | - | -
IHDGK: isoheptadecanoyl-Diacylglycerol kinase | 1,2-Diisoheptadecanoyl-sn-glycerol + ATP => ADP + H+ + 1,2-diisoheptadecanoyl-sn-glycerol 3-phosphate (15-methyl-hexadecanoyl, iso-C17) | cytosol | 2.7.1.107 | VJ09_RS14635 | -
G3PCT: glycerol-3-phosphate cytidylyltransferase | CTP + Glycerol 3-phosphate + H+ => CDPglycerol + Diphosphate | cytosol | 2.7.7.39 | - | -
G3PD1: Glycerol-3-Phosphate Dehydrogenase (NAD) | Glycerol 3-phosphate + NAD+ <=> Dihydroxyacetone phosphate + H+ + NADH | cytosol | 1.1.1.94 | VJ09_RS03410 | -
ALKP: Alkaline Phosphatase | Dihydroxyacetone phosphate + H2O => glycerone + phosphate | cytosol | 3.1.3.1 | VJ09_RS12150 | -
G3PD2: glycerol-3-phosphate dehydrogenase (NADP) | Glycerol 3-phosphate + NADP+ => Dihydroxyacetone phosphate + H+ + NADPH | cytosol | 1.1.1.94 | VJ09_RS03410 | -
G3PD5: glycerol-3-phosphate dehydrogenase (ubiquinone-8) | Glycerol 3-phosphate + Ubiquinone-8 => Dihydroxyacetone phosphate + Ubiquinol-8 | cytosol | 1.1.99.5 | VJ09_RS03180 | -
G3PD6: glycerol-3-phosphate dehydrogenase (menaquinone-8) | Glycerol 3-phosphate + Menaquinone 8 => Dihydroxyacetone phosphate + Menaquinol 8 | cytosol | 1.1.99.5 | VJ09_RS03180 | -
G3PD7: glycerol-3-phosphate dehydrogenase (demethylmenaquinone-8) | 2-Demethylmenaquinone 8 + Glycerol 3-phosphate => 2-Demethylmenaquinol 8 + Dihydroxyacetone phosphate | cytosol | 1.1.99.5 | VJ09_RS03180 | -
G3PD8i: glycerol 3 phosphate dehydrogenase FAD irreversible | FAD + Glycerol 3-phosphate => Dihydroxyacetone phosphate + FADH2 | cytosol | - | VJ09_RS03180 | -
PSSA180: Phosphatidylserine syntase (n-C18:0) | CDP-1,2-dioctadecanoylglycerol + L-serine => CMP + H+ + phosphatidylserine (dioctadecanoyl, n-C18:0) | cytosol | 2.7.8.8 | VJ09_RS11395 | -
PSD180: Phosphatidylserine decarboxylase (n-C18:0) | H+ + phosphatidylserine (dioctadecanoyl, n-C18:0) => CO2 + phosphatidylethanolamine (dioctadecanoyl, n-C18:0) | cytosol | 4.1.1.65 | VJ09_RS13830 | -
APAT: apolipoprotein N acyl transferase | Acetyl-CoA + H2O + 2,3,4,5-Tetrahydrodipicolinate <=> N Acetyl L 2 amino 6 oxopimelate + CoA | cytosol | 2.3.1.- | VJ09_RS08220 | -
DAGK120: diacylglycerol kinase (n-C12:0) | 1,2-Diacyl-sn-glycerol (didodecanoyl, n-C12:0) + ATP => ADP + H+ + 1,2-didodecanoyl-sn-glycerol 3-phosphate | cytosol | 2.7.1.107 | VJ09_RS14635 | -
DAGK140: diacylglycerol kinase (n-C14:0) | 1,2-Diacyl-sn-glycerol (ditetradecanoyl, n-C14:0) + ATP => ADP + H+ + 1,2-ditetradecanoyl-sn-glycerol 3-phosphate | cytosol | 2.7.1.107 | VJ09_RS14635 | -
DAGK141: diacylglycerol kinase (n-C14:1) | 1,2-Diacyl-sn-glycerol (ditetradec-7-enoyl, n-C14:1) + ATP => ADP + H+ + 1,2-ditetradec-7-enoyl-sn-glycerol 3-phosphate | cytosol | 2.7.1.107 | VJ09_RS14635 | -
DAGK160: diacylglycerol kinase (n-C16:0) | 1,2-Diacyl-sn-glycerol (dihexadecanoyl, n-C16:0) + ATP => ADP + H+ + 1,2-dihexadecanoyl-sn-glycerol 3-phosphate | cytosol | 2.7.1.107 | VJ09_RS14635 | -
DAGK161: diacylglycerol kinase (n-C16:1) | 1,2-Diacyl-sn-glycerol (dihexadec-9-enoyl, n-C16:1) + ATP => ADP + H+ + 1,2-dihexadec-9-enoyl-sn-glycerol 3-phosphate | cytosol | 2.7.1.107 | VJ09_RS14635 | -
DAGK181: diacylglycerol kinase (n-C18:1) | 1,2-Diacyl-sn-glycerol (dioctadec-11-enoyl, n-C18:1) + ATP => ADP + H+ + 1,2-dioctadec-11-enoyl-sn-glycerol 3-phosphate | cytosol | 2.7.1.107 | VJ09_RS14635 | -
GPDDA1: Glycerophosphodiester Phosphodiesterase (Glycerophosphocholine) | sn-Glycero-3-phosphocholine + H2O => Choline + Glycerol 3-phosphate + H+ | cytosol | 3.1.4.2, 3.1.4.46 | VJ09_RS15030 | -
GPDDA3: Glycerophosphodiester phosphodiesterase (Glycerophosphoserine) | Glycerophosphoserine + H2O => Glycerol 3-phosphate + H+ + L-serine | cytosol | 3.1.4.46 | VJ09_RS15030 | -
IAPDGK: anteisopentadecanoyl-Diacylglycerol kinase | 1,2-Dianteisopentadecanoyl-sn-glycerol + ATP => ADP + H+ + 1,2-dianteisopentadecanoyl-sn-glycerol 3-phosphate (12-methyl-tetradecanoyl, anteiso-C15) | cytosol | 2.7.1.107 | VJ09_RS14635 | -
IHXDGK: isohexadecanoyl-Diacylglycerol kinase | 1,2-Diisohexadecanoyl-sn-glycerol + ATP => ADP + H+ + 1,2-diisohexadecanoyl-sn-glycerol 3-phosphate (14-methyl-pentadecanoyl, iso-C16) | cytosol | 2.7.1.107 | VJ09_RS14635 | -
IPDGK: isopentadecanoyl-Diacylglycerol kinase | 1,2-Diisopentadecanoyl-sn-glycerol + ATP => ADP + H+ + 1,2-diisopentadecanoyl-sn-glycerol 3-phosphate (13-methyl-tetradecanoyl, iso-C15) | cytosol | 2.7.1.107 | VJ09_RS14635 | -
ITDGK: isotetradecanoyl-Diacylglycerol kinase | 1,2-Diisotetradecanoyl-sn-glycerol + ATP => ADP + H+ + 1,2-diisotetradecanoyl-sn-glycerol 3-phosphate (12-methyl-tridecanoyl, iso-C14) | cytosol | 2.7.1.107 | VJ09_RS14635 | -
LPLIPAL1E120: Lysophospholipase L1 (2-acylglycerophosphoethanolamine, n-C12:0) | 1-Acyl-sn-glycero-3-phosphoethanolamine (n-C12:0) + H2O => laurate + sn-Glycero-3-phosphoethanolamine + H+ | cytosol | 3.1.1.5 | VJ09_RS04800 or VJ09_RS05885 | -
GPDDA2: Glycerophosphodiester phosphodiesterase (Glycerophosphoethanolamine) | sn-Glycero-3-phosphoethanolamine + H2O => Ethanolamine + Glycerol 3-phosphate + H+ | cytosol | 3.1.4.46 | VJ09_RS15030 | -
LPLIPAL1E140: Lysophospholipase L1 (2-acylglycerophosphoethanolamine, n-C14:0) | 1-Acyl-sn-glycero-3-phosphoethanolamine (n-C14:0) + H2O => sn-Glycero-3-phosphoethanolamine + H+ + tetradecanoate (n-C14:0) | cytosol | 3.1.1.5 | VJ09_RS05885 or VJ09_RS04800 | -
LPLIPAL1E141: Lysophospholipase L1 (2-acylglycerophosphoethanolamine, n-C14:1) | 1-Acyl-sn-glycero-3-phosphoethanolamine (n-C14:1) + H2O => sn-Glycero-3-phosphoethanolamine + H+ + tetradecenoate (n-C14:1) | cytosol | 3.1.1.5 | VJ09_RS04800 or VJ09_RS05885 | -
LPLIPAL1E160: Lysophospholipase L1 (2-acylglycerophosphoethanolamine, n-C16:0) | 1-Acyl-sn-glycero-3-phosphoethanolamine (n-C16:0) + H2O => sn-Glycero-3-phosphoethanolamine + H+ + Hexadecanoate (n-C16:0) | cytosol | 3.1.1.5 | VJ09_RS05885 or VJ09_RS04800 | -
LPLIPAL1E161: Lysophospholipase L1 (2-acylglycerophosphoethanolamine, n-C16:1) | 1-Acyl-sn-glycero-3-phosphoethanolamine (n-C16:1) + H2O => sn-Glycero-3-phosphoethanolamine + H+ + Hexadecenoate (n-C16:1) | cytosol | 3.1.1.5 | VJ09_RS04800 or VJ09_RS05885 | -
LPLIPAL1E180: Lysophospholipase L1 (2-acylglycerophosphoethanolamine, n-C18:0) | 1-Acyl-sn-glycero-3-phosphoethanolamine (n-C18:0) + H2O => sn-Glycero-3-phosphoethanolamine + H+ + octadecanoate (n-C18:0) | cytosol | 3.1.1.5 | VJ09_RS05885 or VJ09_RS04800 | -
LPLIPAL1E181: Lysophospholipase L1 (2-acylglycerophosphoethanolamine, n-C18:1) | 1-Acyl-sn-glycero-3-phosphoethanolamine (n-C18:1) + H2O => sn-Glycero-3-phosphoethanolamine + H+ + octadecenoate (n-C18:1) | cytosol | 3.1.1.5 | VJ09_RS05885 or VJ09_RS04800 | -
LPLIPAL1G120: Lysophospholipase L1 (2-acylglycerophosphoglycerol, n-C12:0) | 1-Acyl-sn-glycero-3-phosphoglycerol (n-C12:0) + H2O => laurate + Glycerophosphoglycerol + H+ | cytosol | 3.1.1.5 | VJ09_RS04800 or VJ09_RS05885 | -
GPDDA4: Glycerophosphodiester phosphodiesterase (Glycerophosphoglycerol) | Glycerophosphoglycerol + H2O => Glycerol 3-phosphate + Glycerol + H+ | cytosol | 3.1.4.46 | VJ09_RS15030 | -
LPLIPAL1G140: Lysophospholipase L1 (2-acylglycerophosphoglycerol, n-C14:0) | 1-Acyl-sn-glycero-3-phosphoglycerol (n-C14:0) + H2O => Glycerophosphoglycerol + H+ + tetradecanoate (n-C14:0) | cytosol | 3.1.1.5 | VJ09_RS04800 or VJ09_RS05885 | -
LPLIPAL1G141: Lysophospholipase L1 (2-acylglycerophosphoglycerol, n-C14:1) | 1-Acyl-sn-glycero-3-phosphoglycerol (n-C14:1) + H2O => Glycerophosphoglycerol + H+ + tetradecenoate (n-C14:1) | cytosol | 3.1.1.5 | VJ09_RS05885 or VJ09_RS04800 | -
LPLIPAL1G160: Lysophospholipase L1 (2-acylglycerophosphoglycerol, n-C16:0) | 1-Acyl-sn-glycero-3-phosphoglycerol (n-C16:0) + H2O => Glycerophosphoglycerol + H+ + Hexadecanoate (n-C16:0) | cytosol | 3.1.1.5 | VJ09_RS05885 or VJ09_RS04800 | -
LPLIPAL1G161: Lysophospholipase L1 (2-acylglycerophosphoglycerol, n-C16:1) | 1-Acyl-sn-glycero-3-phosphoglycerol (n-C16:1) + H2O => Glycerophosphoglycerol + H+ + Hexadecenoate (n-C16:1) | cytosol | 3.1.1.5 | VJ09_RS05885 or VJ09_RS04800 | -
LPLIPAL1G180: Lysophospholipase L1 (2-acylglycerophosphoglycerol, n-C18:0) | 1-Acyl-sn-glycero-3-phosphoglycerol (n-C18:0) + H2O => Glycerophosphoglycerol + H+ + octadecanoate (n-C18:0) | cytosol | 3.1.1.5 | VJ09_RS05885 or VJ09_RS04800 | -
LPLIPAL1G181: Lysophospholipase L1 (2-acylglycerophosphoglycerol, n-C18:1) | 1-Acyl-sn-glycero-3-phosphoglycerol (n-C18:1) + H2O => Glycerophosphoglycerol + H+ + octadecenoate (n-C18:1) | cytosol | 3.1.1.5 | VJ09_RS04800 or VJ09_RS05885 | -
LPLIPAL2A120: Lysophospholipase L2 (2-acylglycerophosphotidate, n-C12:0) | 2-dodecanoyl-sn-glycerol 3-phosphate + H2O => laurate + Glycerol 3-phosphate + 2 H+ | cytosol | 3.1.1.5 | VJ09_RS05885 or VJ09_RS04800 | -
LPLIPAL2A140: Lysophospholipase L2 (2-acylglycerophosphotidate, n-C14:0) | 2-tetradecanoyl-sn-glycerol 3-phosphate + H2O => Glycerol 3-phosphate + 2 H+ + tetradecanoate (n-C14:0) | cytosol | 3.1.1.5 | VJ09_RS04800 or VJ09_RS05885 | -
LPLIPAL2A141: Lysophospholipase L2 (2-acylglycerophosphotidate, n-C14:1) | 2-tetradec-7-enoyl-sn-glycerol 3-phosphate + H2O => Glycerol 3-phosphate + 2 H+ + tetradecenoate (n-C14:1) | cytosol | 3.1.1.5 | VJ09_RS04800 or VJ09_RS05885 | -
LPLIPAL2A160: Lysophospholipase L2 (2-acylglycerophosphotidate, n-C16:0) | 2-hexadecanoyl-sn-glycerol 3-phosphate + H2O => Glycerol 3-phosphate + 2 H+ + Hexadecanoate (n-C16:0) | cytosol | 3.1.1.5 | VJ09_RS04800 or VJ09_RS05885 | -
LPLIPAL2A161: Lysophospholipase L2 (2-acylglycerophosphotidate, n-C16:1) | 2-hexadec-9-enoyl-sn-glycerol 3-phosphate + H2O => Glycerol 3-phosphate + 2 H+ + Hexadecenoate (n-C16:1) | cytosol | 3.1.1.5 | VJ09_RS04800 or VJ09_RS05885 | -
LPLIPAL2A180: Lysophospholipase L2 (2-acylglycerophosphotidate, n-C18:0) | 2-octadecanoyl-sn-glycerol 3-phosphate + H2O => Glycerol 3-phosphate + 2 H+ + octadecanoate (n-C18:0) | cytosol | 3.1.1.5 | VJ09_RS05885 or VJ09_RS04800 | -
LPLIPAL2A181: Lysophospholipase L2 (2-acylglycerophosphotidate, n-C18:1) | 2-octadec-11-enoyl-sn-glycerol 3-phosphate + H2O => Glycerol 3-phosphate + 2 H+ + octadecenoate (n-C18:1) | cytosol | 3.1.1.5 | VJ09_RS04800 or VJ09_RS05885 | -
LPLIPAL2E120: Lysophospholipase L2 (2-acylglycerophosphoethanolamine, n-C12:0) | 2-Acyl-sn-glycero-3-phosphoethanolamine (n-C12:0) + H2O => laurate + sn-Glycero-3-phosphoethanolamine + H+ | cytosol | 3.1.1.5 | VJ09_RS05885 or VJ09_RS04800 | -
LPLIPAL2E140: Lysophospholipase L2 (2-acylglycerophosphoethanolamine, n-C14:0) | 2-Acyl-sn-glycero-3-phosphoethanolamine (n-C14:0) + H2O => sn-Glycero-3-phosphoethanolamine + H+ + tetradecanoate (n-C14:0) | cytosol | 3.1.1.5 | VJ09_RS04800 or VJ09_RS05885 | -
LPLIPAL2E141: Lysophospholipase L2 (2-acylglycerophosphoethanolamine, n-C14:1) | 2-Acyl-sn-glycero-3-phosphoethanolamine (n-C14:1) + H2O => sn-Glycero-3-phosphoethanolamine + H+ + tetradecenoate (n-C14:1) | cytosol | 3.1.1.5 | VJ09_RS05885 or VJ09_RS04800 | -
LPLIPAL2E160: Lysophospholipase L2 (2-acylglycerophosphoethanolamine, n-C16:0) | 2-Acyl-sn-glycero-3-phosphoethanolamine (n-C16:0) + H2O => sn-Glycero-3-phosphoethanolamine + H+ + Hexadecanoate (n-C16:0) | cytosol | 3.1.1.5 | VJ09_RS04800 or VJ09_RS05885 | -
LPLIPAL2E161: Lysophospholipase L2 (2-acylglycerophosphoethanolamine, n-C16:1) | 2-Acyl-sn-glycero-3-phosphoethanolamine (n-C16:1) + H2O => sn-Glycero-3-phosphoethanolamine + H+ + Hexadecenoate (n-C16:1) | cytosol | 3.1.1.5 | VJ09_RS04800 or VJ09_RS05885 | -
LPLIPAL2E180: Lysophospholipase L2 (2-acylglycerophosphoethanolamine, n-C18:0) | 2-Acyl-sn-glycero-3-phosphoethanolamine (n-C18:0) + H2O => sn-Glycero-3-phosphoethanolamine + H+ + octadecanoate (n-C18:0) | cytosol | 3.1.1.5 | VJ09_RS04800 or VJ09_RS05885 | -
LPLIPAL2E181: Lysophospholipase L2 (2-acylglycerophosphoethanolamine, n-C18:1) | 2-Acyl-sn-glycero-3-phosphoethanolamine (n-C18:1) + H2O => sn-Glycero-3-phosphoethanolamine + H+ + octadecenoate (n-C18:1) | cytosol | 3.1.1.5 | VJ09_RS04800 or VJ09_RS05885 | -
LPLIPAL2G120: Lysophospholipase L2 (2-acylglycerophosphoglycerol, n-C12:0) | 2-Acyl-sn-glycero-3-phosphoglycerol (n-C12:0) + H2O => laurate + Glycerophosphoglycerol + H+ | cytosol | 3.1.1.5 | VJ09_RS04800 or VJ09_RS05885 | -
LPLIPAL2G140: Lysophospholipase L2 (2-acylglycerophosphoglycerol, n-C14:0) | 2-Acyl-sn-glycero-3-phosphoglycerol (n-C14:0) + H2O => Glycerophosphoglycerol + H+ + tetradecanoate (n-C14:0) | cytosol | 3.1.1.5 | VJ09_RS04800 or VJ09_RS05885 | -
LPLIPAL2G141: Lysophospholipase L2 (2-acylglycerophosphoglycerol, n-C14:1) | 2-Acyl-sn-glycero-3-phosphoglycerol (n-C14:1) + H2O => Glycerophosphoglycerol + H+ + tetradecenoate (n-C14:1) | cytosol | 3.1.1.5 | VJ09_RS05885 or VJ09_RS04800 | -
LPLIPAL2G160: Lysophospholipase L2 (2-acylglycerophosphoglycerol, n-C16:0) | 2-Acyl-sn-glycero-3-phosphoglycerol (n-C16:0) + H2O => Glycerophosphoglycerol + H+ + Hexadecanoate (n-C16:0) | cytosol | 3.1.1.5 | VJ09_RS05885 or VJ09_RS04800 | -
LPLIPAL2G161: Lysophospholipase L2 (2-acylglycerophosphoglycerol, n-C16:1) | 2-Acyl-sn-glycero-3-phosphoglycerol (n-C16:1) + H2O => Glycerophosphoglycerol + H+ + Hexadecenoate (n-C16:1) | cytosol | 3.1.1.5 | VJ09_RS04800 or VJ09_RS05885 | -
LPLIPAL2G180: Lysophospholipase L2 (2-acylglycerophosphoglycerol, n-C18:0) | 2-Acyl-sn-glycero-3-phosphoglycerol (n-C18:0) + H2O => Glycerophosphoglycerol + H+ + octadecanoate (n-C18:0) | cytosol | 3.1.1.5 | VJ09_RS04800 or VJ09_RS05885 | -
LPLIPAL2G181: Lysophospholipase L2 (2-acylglycerophosphoglycerol, n-C18:1) | 2-Acyl-sn-glycero-3-phosphoglycerol (n-C18:1) + H2O => Glycerophosphoglycerol + H+ + octadecenoate (n-C18:1) | cytosol | 3.1.1.5 | VJ09_RS04800 or VJ09_RS05885 | -